MapMan bin: Multi-process regulation > calcium-dependent signalling > SnRK2-interacting calcium sensor activities > SCS-clade calcium sensor
Species: Selaginella moellendorffii
Database: MapMan bin assignment (PLAZA 5.0)
Identifier: 27.7.3.1
Parent bin: Multi-process regulation > calcium-dependent signalling > SnRK2-interacting calcium sensor activities

Genes assigned to this bin (1):
- SMO169G0202
